Organism: Panicum hallii
Source: MapMan bin assignment (PLAZA 5.0)

Genes assigned to this bin (6):
Pahal.2G342700, Pahal.2G343300, Pahal.3G299100, Pahal.4G017000, Pahal.5G015500, Pahal.6G294700

MapMan bin: RNA biosynthesis > transcriptional regulation > transcription factor (SRS)
Identifier: 15.5.45
Parent bin: RNA biosynthesis > transcriptional regulation
